CMP-3-deoxy-D-manno-octulosonate biosynthesis in Tenacibaculum caenipelagi

Class: Nucleotide-sugar biosynthesis. Proteins placed by automatic annotation (unreviewed entries).

Sub-pathway: CMP-3-deoxy-D-manno-octulosonate from 3-deoxy-D-manno-octulosonate and CTP
Step 1 of 1: 3-deoxy-manno-octulosonate cytidylyltransferase (EC 2.7.7.38). Genes: kdsB (DFQ07_1573, A0A4R6THD7)
  3-deoxy-alpha-D-manno-oct-2-ulosonate + CTP = CMP-3-deoxy-beta-D-manno-octulosonate + diphosphate [RHEA:23448]
